L-serine biosynthesis in Pseudoblastomonas halimionae

Class: Amino-acid biosynthesis. Proteins placed by automatic annotation (unreviewed entries).

Sub-pathway: L-serine from 3-phospho-D-glycerate
Step 1 of 3: phosphoglycerate dehydrogenase (EC 1.1.1.95); 2-oxoglutarate reductase (EC 1.1.1.399). Genes: GRI68_00605 (A0A6I4U2E5)
  (2R)-3-phosphoglycerate + NAD(+) = 3-phosphooxypyruvate + NADH + H(+) [RHEA:12641]
  (R)-2-hydroxyglutarate + NAD(+) = 2-oxoglutarate + NADH + H(+) [RHEA:49612]
Step 2 of 3: phosphoserine transaminase (EC 2.6.1.52). Genes: GRI68_00600 (A0A6I4TYF0)
  O-phospho-L-serine + 2-oxoglutarate = 3-phosphooxypyruvate + L-glutamate [RHEA:14329]
  4-(phosphooxy)-L-threonine + 2-oxoglutarate = (R)-3-hydroxy-2-oxo-4-phosphooxybutanoate + L-glutamate [RHEA:16573]
Step 3 of 3: phosphoserine phosphatase (EC 3.1.3.3). Genes: serB (GRI68_05785, A0A6I4U2Z2)
  O-phospho-L-serine + H2O = L-serine + phosphate [RHEA:21208]
  O-phospho-D-serine + H2O = D-serine + phosphate [RHEA:24873]
